Lipoprotein biosynthesis (signal peptide cleavage) in Streptococcus bovimastitidis

Class: Protein modification. Proteins placed by automatic annotation (unreviewed entries).

Other members. Genes: lspA (A9Q68_03485, A0A1L8MPE2)
